Dimethylallyl diphosphate biosynthesis in Faecalibacter macacae

Class: Isoprenoid biosynthesis. Proteins placed by automatic annotation (unreviewed entries).

Other members. Genes: EAH69_03755 (A0A3L9MIQ5)
